Organism: Martelella mediterranea. Proteins placed by automatic annotation (unreviewed entries).

Member: 4-hydroxybenzoate polyprenyltransferase (EC 2.5.1.39). Genes: ubiA (EDC90_1001170, A0A4R3NYK3)
  all-trans-octaprenyl diphosphate + 4-hydroxybenzoate = 4-hydroxy-3-(all-trans-octaprenyl)benzoate + diphosphate [RHEA:27782]
Member: 2-methoxy-6-polyprenyl-1,4-benzoquinol methylase (EC 2.1.1.201); demethylmenaquinone methyltransferase (EC 2.1.1.163). Genes: ubiE (EDC90_100587, A0A4R3NWW7)
  a 2-methoxy-6-(all-trans-polyprenyl)benzene-1,4-diol + S-adenosyl-L-methionine = a 5-methoxy-2-methyl-3-(all-trans-polyprenyl)benzene-1,4-diol + S-adenosyl-L-homocysteine + H(+) [RHEA:28286]
  a 2-demethylmenaquinol + S-adenosyl-L-methionine = a menaquinol + S-adenosyl-L-homocysteine + H(+) [RHEA:42640]
Member: 3-demethylubiquinol 3-O-methyltransferase (EC 2.1.1.64); 2-polyprenyl-6-hydroxyphenol methylase (EC 2.1.1.222). Genes: ubiG (EDC90_100244, A0A4R3NX16)
  a 3-demethylubiquinol + S-adenosyl-L-methionine = a ubiquinol + S-adenosyl-L-homocysteine + H(+) [RHEA:44380]
  a 3-(all-trans-polyprenyl)benzene-1,2-diol + S-adenosyl-L-methionine = a 2-methoxy-6-(all-trans-polyprenyl)phenol + S-adenosyl-L-homocysteine + H(+) [RHEA:31411]
Other members. Genes: ubiV (EDC90_102738, A0A4R3NLD7), ubiU (EDC90_102737, A0A4R3NMA0), EDC90_101382 (A0A4R3NTW2), EDC90_100588 (A0A4R3NUZ4), EDC90_100684 (A0A4R3NWG2)

Pathway: ubiquinone biosynthesis (cofactor biosynthesis) in Martelella mediterranea.
